A KEGG organism pathway
Organism: Tenacibaculum retecalamus (Prokaryotes > Bacteria > Bacteroidota > Tenacibaculum)
Genes are placed on KEGG's reference pathway by orthology. The organism may not use every step.
Only part of this genome's gene assignments is listed here.

Genes
PG912_03855: DNA-directed RNA polymerase subunit alpha [K03040; EC 2.7.7.6]
rpoC (PG912_10285): DNA-directed RNA polymerase subunit beta' [K03046; EC 2.7.7.6]

Name of this pathway: RNA polymerase - Tenacibaculum retecalamus
KEGG pathway trt03020
Class: Genetic Information Processing > Transcription
